Lysosome - Streptomyces platensis
KEGG pathway spla04142
Organism: Streptomyces platensis (Prokaryotes > Bacteria > Actinomycetota > Streptomyces)
Projected from a reference pathway through KEGG orthologs, so not all of it need apply to this organism.
Only part of this genome's gene assignments is listed here.
Class: Cellular Processes > Transport and catabolism

[Genes]
* CP981_31935: laminin G [K01186; EC 3.2.1.18]
* CP981_13575: hyaluronidase [K01197; EC 3.2.1.35]
* CP981_30820: beta-N-acetylhexosaminidase [K01197; EC 3.2.1.35]
* CP981_32760: alpha-L-fucosidase [K01206; EC 3.2.1.51]
* CP981_14285: beta-N-acetylhexosaminidase [K12373; EC 3.2.1.52]
* CP981_14955: beta-N-acetylhexosaminidase [K12373; EC 3.2.1.52]
* CP981_24255: beta-N-acetylglucosaminidase [K12373; EC 3.2.1.52]
* CP981_32700: calcineurin [K14379; EC 3.1.3.2]
